MapMan bin: Secondary metabolism > terpenoids > isoprenyl diphosphate biosynthesis > geranyl diphosphate synthase complex > regulatory subunit SSU/IDS12
Species: Eucalyptus grandis
Database: MapMan bin assignment (PLAZA 5.0)
Identifier: 9.1.3.1.2
Parent bin: Secondary metabolism > terpenoids > isoprenyl diphosphate biosynthesis > geranyl diphosphate synthase complex

Genes assigned to this bin (1):
- LOC104453451 (heterodimeric geranylgeranyl pyrophosphate synthase small subunit, chloroplastic)
